Organism: Sequoiadendron giganteum
Source: MapMan bin assignment (PLAZA 5.0)

Biosynthesis (33):
SEGI_35538, SEGI_09648, SEGI_02166, SEGI_15097, SEGI_28455, SEGI_30141, SEGI_28342, SEGI_07279, SEGI_00630, SEGI_02865, SEGI_22718, SEGI_08713, SEGI_40983, SEGI_19351, SEGI_34379, SEGI_20086, SEGI_38836, SEGI_25861, SEGI_05535, SEGI_12112, SEGI_30188, SEGI_12290, SEGI_20524, SEGI_28172, SEGI_17395,
SEGI_11435, SEGI_20699, SEGI_27998, SEGI_16589, SEGI_09278, SEGI_32577, SEGI_17088, SEGI_15663

Perception and signal transduction (15):
SEGI_07529, SEGI_31836, SEGI_27887, SEGI_16333, SEGI_20904, SEGI_31472, SEGI_00892, SEGI_36646, SEGI_00615, SEGI_39092, SEGI_31678, SEGI_15250, SEGI_08907, SEGI_38426, SEGI_24778

MapMan bin: Phytohormone action > ethylene
Identifier: 11.5
Parent bin: Phytohormone action
Child terms with annotated genes: Phytohormone action > ethylene > biosynthesis (33); Phytohormone action > ethylene > perception and signal transduction (15)
